Acetoin degradation in Parafrankia colletiae

Class: Ketone degradation. Proteins placed by automatic annotation (unreviewed entries).

Other members. Genes: CC117_10640 (A0A1S1RDR5)
